Isopentenyl diphosphate biosynthesis via DXP pathway in Romboutsia lituseburensis DSM 797

Class: Isoprenoid biosynthesis. Proteins placed by automatic annotation (unreviewed entries).

Sub-pathway: isopentenyl diphosphate from 1-deoxy-D-xylulose 5-phosphate
Step 1 of 6: 1-deoxy-D-xylulose-5-phosphate reductoisomerase (EC 1.1.1.267). Genes: dxr (SAMN04515677_102269, A0A1G9KU92)
  2-C-methyl-D-erythritol 4-phosphate + NADP(+) = 1-deoxy-D-xylulose 5-phosphate + NADPH + H(+) [RHEA:13717]
Step 2 of 6: 2-C-methyl-D-erythritol 4-phosphate cytidylyltransferase (EC 2.7.7.60). Genes: ispD (SAMN04515677_11713, A0A1G9UE53)
  2-C-methyl-D-erythritol 4-phosphate + CTP + H(+) = 4-CDP-2-C-methyl-D-erythritol + diphosphate [RHEA:13429]
Step 3 of 6: 4-(cytidine 5'-diphospho)-2-C-methyl-D-erythritol kinase (EC 2.7.1.148). Genes: ispE (SAMN04515677_11121, A0A1G9SY07)
  4-CDP-2-C-methyl-D-erythritol + ATP = 4-CDP-2-C-methyl-D-erythritol 2-phosphate + ADP + H(+) [RHEA:18437]
Step 4 of 6: 2-C-methyl-D-erythritol 2,4-cyclodiphosphate synthase (EC 4.6.1.12). Genes: ispF (SAMN04515677_11712, A0A1G9UEB3)
  4-CDP-2-C-methyl-D-erythritol 2-phosphate = 2-C-methyl-D-erythritol 2,4-cyclic diphosphate + CMP [RHEA:23864]
Step 5 of 6: (E)-4-hydroxy-3-methylbut-2-enyl-diphosphate synthase (flavodoxin) (EC 1.17.7.3). Genes: ispG (SAMN04515677_102267, A0A1G9KTZ8)
  (2E)-4-hydroxy-3-methylbut-2-enyl diphosphate + oxidized [flavodoxin] + H2O + 2 H(+) = 2-C-methyl-D-erythritol 2,4-cyclic diphosphate + reduced [flavodoxin] [RHEA:43604]
Step 6 of 6: 4-hydroxy-3-methylbut-2-enyl diphosphate reductase (EC 1.17.7.4). Genes: ispH (SAMN04515677_103452, A0A1G9N2C6)
  isopentenyl diphosphate + 2 oxidized [2Fe-2S]-[ferredoxin] + H2O = (2E)-4-hydroxy-3-methylbut-2-enyl diphosphate + 2 reduced [2Fe-2S]-[ferredoxin] + 2 H(+) [RHEA:24488]
  dimethylallyl diphosphate + 2 oxidized [2Fe-2S]-[ferredoxin] + H2O = (2E)-4-hydroxy-3-methylbut-2-enyl diphosphate + 2 reduced [2Fe-2S]-[ferredoxin] + 2 H(+) [RHEA:24825]
